Beta-alanine metabolism in Anaerotignum lactatifermentans DSM 14214
Subsystem of AGORA2 Anaerotignum lactatifermentans DSM 14214, a genome-scale metabolic model of Anaerotignum lactatifermentans DSM 14214, version 2.01. It holds 3 reactions and 1 gene.

reaction | equation | compartment | EC | gene rule | PMID
ABUTD: Aminobutyraldehyde Dehydrogenase | 4-Aminobutanal + H2O + NAD+ → 4-Aminobutanoate + 2 H+ + NADH | cytosol | 1.2.1.-, 1.2.1.19, 1.2.1.3 | BUB35_RS18010 | -
ABUTR: 4-Aminobutyraldehyde:nad[c]+ oxidoreductase | 4-Aminobutanal + H2O + NADP+ ⇌ 4-Aminobutanoate + 2 H+ + NADPH | cytosol | 1.2.1.3 | BUB35_RS18010 | -
BAMPPALDOX: Beta-Aminopropion Aldehyde:NAD+ Oxidoreductase | beta-Aminopropion aldehyde + H2O + NAD+ → beta-alanine + 2 H+ + NADH | cytosol | - | BUB35_RS18010 | -